Pathway: Pantothenate and CoA biosynthesis - Methanobacterium aridiramus
KEGG pathway mrid00770
Organism: Methanobacterium aridiramus (Prokaryotes > Archaea > Methanobacteriota > Methanobacterium)
Projected from a reference pathway through KEGG orthologs, so not all of it need apply to this organism.
Only part of this genome's gene assignments is listed here.
Class: Metabolism > Metabolism of cofactors and vitamins

## Reactions
- Pantetheine 4'-phosphate <=> Dephospho-CoA. ATP + Pantetheine 4'-phosphate <=> Diphosphate + Dephospho-CoA (R03035, EC 2.7.7.3). Catalysed by pantetheine-phosphate adenylyltransferase: FGU46_08725.
- L-Valine <=> 3-Methyl-2-oxobutanoic acid. L-Valine + 2-Oxoglutarate <=> 3-Methyl-2-oxobutanoic acid + L-Glutamate (R01214, EC 2.6.1.42). Catalysed by branched-chain amino acid aminotransferase: ilvE (FGU46_05020).
- L-Aspartate => beta-Alanine. L-Aspartate <=> beta-Alanine + CO2 (R00489, EC 4.1.1.11). Catalysed by tyrosine decarboxylase / aspartate 1-decarboxylase: mfnA (FGU46_06635).
- Pyruvate => (S)-2-Acetolactate. (S)-2-Acetolactate + CO2 <=> 2 Pyruvate (R00226, EC 2.2.1.6). Catalysed by acetolactate synthase I/II/III large subunit: FGU46_07565; acetolactate synthase I/III small subunit: ilvN (FGU46_04980).
- (S)-2-Acetolactate => (R)-2,3-Dihydroxy-3-methylbutanoate. (R)-2,3-Dihydroxy-3-methylbutanoate + NADP+ <=> (S)-2-Acetolactate + NADPH + H+ (R04439, EC 1.1.1.86). Catalysed by ketol-acid reductoisomerase: ilvC (FGU46_04985).
- (R)-2,3-Dihydroxy-3-methylbutanoate => 3-Methyl-2-oxobutanoic acid. (R)-2,3-Dihydroxy-3-methylbutanoate <=> 3-Methyl-2-oxobutanoic acid + H2O (R04441, EC 4.2.1.9). Catalysed by dihydroxy-acid dehydratase: ilvD (FGU46_04945).

## Modules complete in this genome
- Valine/isoleucine biosynthesis, pyruvate => valine / 2-oxobutanoate => isoleucine (M00019)
